Pathway: Nucleotide excision repair - Arcobacter sp. L
KEGG pathway arc03420
Organism: Arcobacter sp. L (Prokaryotes > Bacteria > Campylobacterota > Arcobacter)
Genes are placed on KEGG's reference pathway by orthology. The organism may not use every step.
Class: Genetic Information Processing > Replication and repair

Nucleotide excision repair (NER) is a mechanism to recognize and repair bulky DNA damage caused by compounds, environmental carcinogens, and exposure to UV-light. In humans hereditary defects in the NER pathway are linked to at least three diseases: xeroderma pigmentosum (XP), Cockayne syndrome (CS), and trichothiodystrophy (TTD). The repair of damaged DNA involves at least 30 polypeptides within two different sub-pathways of NER known as transcription-coupled repair (TCR-NER) and global genome repair (GGR-NER). TCR refers to the expedited repair of lesions located in the actively transcribed strand of genes by RNA polymerase II (RNAP II). In GGR-NER the first step of damage recognition involves XPC-hHR23B complex together with XPE complex (in prokaryotes, uvrAB complex). The following steps of GGR-NER and TCR-NER are similar.

[Genes]
ABLL_0548: transcription-repair coupling factor [K03723; EC 5.6.2.4]
ABLL_1200: excinuclease ABC subunit [K03701]
ABLL_0769: excinuclease ABC subunit [K03702]
ABLL_1008: excinuclease ABC subunit [K03703]

[Related pathways]
RNA polymerase
